One subsystem of AGORA2 Coprobacillus sp 29 1, a genome-scale metabolic model of Coprobacillus sp 29 1, version 2.01: 11 reactions and 16 genes.

1. Meso-diaminopimelate D-dehydrogenase, EC 1.4.1.16
   meso-2,6-Diaminoheptanedioate + Water + Nicotinamide adenine dinucleotide phosphate <=> proton + L-2-Amino-6-oxopimelate + Nicotinamide adenine dinucleotide phosphate - reduced + Ammonium  (cytosol)
   Genes: 469596.3.1925.peg

2. dihydrofolate synthase, EC 6.3.2.12
   ATP + Dihydropteroate + L-glutamate => ADP + 7,8-Dihydrofolate + proton + hydrogenphosphate  (cytosol)
   Genes: 469596.3.2745_11_19.peg or 469596.3.2951_11_19.peg

3. dihydrofolate reductase, EC 1.5.1.3
   7,8-Dihydrofolate + Nicotinamide adenine dinucleotide phosphate <=> Folate + Nicotinamide adenine dinucleotide phosphate - reduced  (cytosol)
   Genes: 469596.3.peg.1740 or 469596.3.peg.1945 or 469596.3.peg.3087

4. Dihydrofolate Reductase, EC 1.5.1.3
   7,8-Dihydrofolate + proton + Nicotinamide adenine dinucleotide phosphate - reduced <=> Nicotinamide adenine dinucleotide phosphate + 5,6,7,8-Tetrahydrofolate  (cytosol)
   Genes: 469596.3.1740_12.peg or 469596.3.1945_12.peg or 469596.3.3087_12.peg

5. TetrahydrofolateL-glutamate gamma-ligase (ADP-forming), EC 6.3.2.17
   ATP + L-glutamate + 5,6,7,8-Tetrahydrofolate => ADP + proton + hydrogenphosphate + Tetrahydrofolyl-[Glu](2)  (cytosol)
   Genes: 469596.3.2745_11_19.peg or 469596.3.2951_11_19.peg

6. Formate-Tetrahydrofolate Ligase, EC 6.3.2.17
   ATP + Formate + 5,6,7,8-Tetrahydrofolate => 10-Formyltetrahydrofolate + ADP + hydrogenphosphate  (cytosol)
   Genes: 469596.3.peg.1569

7. Folylpolyglutamate Synthetase (10Fthf), EC 6.3.2.17
   10-Formyltetrahydrofolate + ATP + 4 L-glutamate => 10-formyltetrahydrofolate-[Glu](5) + ADP + 3 Water + proton + hydrogenphosphate  (cytosol)
   Genes: 469596.3.peg.2745 or 469596.3.peg.2951

8. Methenyltetrahydrofolate Cyclohydrolase, EC 3.5.4.9
   Water + 5,10-Methenyltetrahydrofolate <=> 10-Formyltetrahydrofolate + proton  (cytosol)
   Genes: 469596.3.peg.1569 or 469596.3.peg.3640

9. 5-Formethyltetrahydrofolate Cyclo-Ligase, EC 6.3.3.2
   5-formyltetrahydrofolate(2-) + ATP => ADP + 5,10-Methenyltetrahydrofolate + hydrogenphosphate  (cytosol)
   Genes: 469596.3.peg.3515

10. Methylenetetrahydrofolate Dehydrogenase (NADP), EC 1.5.1.5
   5,10-Methylenetetrahydrofolate + Nicotinamide adenine dinucleotide phosphate <=> 5,10-Methenyltetrahydrofolate + Nicotinamide adenine dinucleotide phosphate - reduced  (cytosol)
   Genes: 469596.3.peg.3640

11. methylenetetrahydrofolate reductase NADPH2, EC 1.5.1.20
   5-Methyltetrahydrofolate + Nicotinamide adenine dinucleotide phosphate <=> 2 proton + 5,10-Methylenetetrahydrofolate + Nicotinamide adenine dinucleotide phosphate - reduced  (cytosol)
   Genes: 469596.3.peg.1057 or 469596.3.peg.3681

Genes: 469596.3.1925.peg, 469596.3.peg.1740, 469596.3.peg.1945, 469596.3.peg.3087, 469596.3.1740_12.peg, 469596.3.1945_12.peg, 469596.3.3087_12.peg, 469596.3.2745_11_19.peg, 469596.3.2951_11_19.peg, 469596.3.peg.2745, 469596.3.peg.2951, 469596.3.peg.3515, 469596.3.peg.1569, 469596.3.peg.1057, 469596.3.peg.3681, 469596.3.peg.3640

Subsystem: Folate metabolism